Organism: Mycobacterium lacus. Proteins placed by automatic annotation (unreviewed entries).

Sub-pathway: 2-oxobutanoate from L-threonine
Step 1 of 1: threonine ammonia-lyase (EC 4.3.1.19). Genes: ilvA (MLAC_14390, A0A7I7NHK7)
  L-threonine = 2-oxobutanoate + NH4(+) [RHEA:22108]

Sub-pathway: L-isoleucine from 2-oxobutanoate
Step 1 of 4: acetolactate synthase (EC 2.2.1.6). Genes: ilvX (MLAC_00300, A0A1X1XST2), ilvB2 (MLAC_00630, A0A1X1XW73), ilvG (MLAC_17650, A0A1X1YGG8), MLAC_34180 (A0A1X1YN71), ilvB1 (MLAC_29330, A0A1X1YQP4), ilvH (MLAC_29320, A0A1X1YQQ3), MLAC_35680 (A0A1X1YRD6)
  2 pyruvate + H(+) = (2S)-2-acetolactate + CO2 [RHEA:25249]
Step 2 of 4: ketol-acid reductoisomerase (NADP(+)) (EC 1.1.1.86); ketol-acid reductoisomerase [NAD(P)(+)] (EC 1.1.1.383). Genes: ilvC (MLAC_29310, A0A1X1YQL0)
  (2R)-2,3-dihydroxy-3-methylbutanoate + NADP(+) = (2S)-2-acetolactate + NADPH + H(+) [RHEA:22068]
  (2R,3R)-2,3-dihydroxy-3-methylpentanoate + NADP(+) = (S)-2-ethyl-2-hydroxy-3-oxobutanoate + NADPH + H(+) [RHEA:13493]
Step 3 of 4: dihydroxy-acid dehydratase (EC 4.2.1.9). Genes: ilvD (MLAC_40230, A0A1X1XN18)
  (2R)-2,3-dihydroxy-3-methylbutanoate = 3-methyl-2-oxobutanoate + H2O [RHEA:24809]
  (2R,3R)-2,3-dihydroxy-3-methylpentanoate = (S)-3-methyl-2-oxopentanoate + H2O [RHEA:27694]
Step 4 of 4: branched-chain-amino-acid transaminase (EC 2.6.1.42). Genes: ilvE (MLAC_22190, A0A1X1XYG8)
  L-isoleucine + 2-oxoglutarate = (S)-3-methyl-2-oxopentanoate + L-glutamate [RHEA:24801]
  L-leucine + 2-oxoglutarate = 4-methyl-2-oxopentanoate + L-glutamate [RHEA:18321]
  L-valine + 2-oxoglutarate = 3-methyl-2-oxobutanoate + L-glutamate [RHEA:24813]

Pathway: L-isoleucine biosynthesis (amino-acid biosynthesis) in Mycobacterium lacus.
